Thyroid hormone biosynthesis in Campylorhamphus procurvoides

Class: Hormone biosynthesis. Proteins placed by automatic annotation (unreviewed entries).

Member: NAD(P)H oxidase (H2O2-forming) (EC 1.6.3.1). Genes: Duox2 (CAMPRO_R08997, A0A851MWT1)
  NADPH + O2 + H(+) = H2O2 + NADP(+) [RHEA:11260]
  NADH + O2 + H(+) = H2O2 + NAD(+) [RHEA:11264]
